Aminoacyl-tRNA biosynthesis - Rhizobium esperanzae
KEGG pathway rez00970
Organism: Rhizobium esperanzae (Prokaryotes > Bacteria > Alphaproteobacteria > Rhizobium)
Derived from the reference map by orthology, which does not show that the pathway is active here.
Class: Genetic Information Processing > Translation

[Reactions]
* L-Tyrosine => L-Tyrosyl-tRNA(Tyr). ATP + L-Tyrosine + tRNA(Tyr) <=> AMP + Diphosphate + L-Tyrosyl-tRNA(Tyr) (R02918, EC 6.1.1.1). Catalysed by tyrosyl-tRNA synthetase: tyrS (AMJ99_CH02390).
* L-Alanine => L-Alanyl-tRNA. ATP + L-Alanine + tRNA(Ala) <=> AMP + Diphosphate + L-Alanyl-tRNA (R03038, EC 6.1.1.7). Catalysed by alanyl-tRNA synthetase: alaS (AMJ99_CH02457).
* L-Arginine => L-Arginyl-tRNA(Arg). ATP + L-Arginine + tRNA(Arg) <=> AMP + Diphosphate + L-Arginyl-tRNA(Arg) (R03646, EC 6.1.1.19). Catalysed by arginyl-tRNA synthetase: argS (AMJ99_CH01941).
* L-Asparaginyl-tRNA(Asn) => L-Aspartyl-tRNA(Asn). L-Asparaginyl-tRNA(Asn) + L-Glutamate + Orthophosphate + ADP <=> L-Aspartyl-tRNA(Asn) + L-Glutamine + ATP + H2O (R04212, EC 6.3.5.6). Catalysed by aspartyl-tRNA(Asn)/glutamyl-tRNA(Gln) amidotransferase subunit A: AMJ99_CH00221, gatA (AMJ99_CH01987), AMJ99_PC00338; aspartyl-tRNA(Asn)/glutamyl-tRNA(Gln) amidotransferase subunit B: gatB (AMJ99_CH01996); aspartyl-tRNA(Asn)/glutamyl-tRNA(Gln) amidotransferase subunit C: gatC (AMJ99_CH01986).
* L-Cysteine => L-Cysteinyl-tRNA(Cys). ATP + L-Cysteine + tRNA(Cys) <=> AMP + Diphosphate + L-Cysteinyl-tRNA(Cys) (R03650, EC 6.1.1.16). Catalysed by cysteinyl-tRNA synthetase: cysS (AMJ99_CH01551).
* Glutaminyl-tRNA => L-Glutamyl-tRNA(Gln). Glutaminyl-tRNA + L-Glutamate + Orthophosphate + ADP <=> L-Glutamyl-tRNA(Gln) + L-Glutamine + ATP + H2O (R03905, EC 6.3.5.7). Catalysed by aspartyl-tRNA(Asn)/glutamyl-tRNA(Gln) amidotransferase subunit A: AMJ99_CH00221, gatA, AMJ99_PC00338; aspartyl-tRNA(Asn)/glutamyl-tRNA(Gln) amidotransferase subunit B: gatB; aspartyl-tRNA(Asn)/glutamyl-tRNA(Gln) amidotransferase subunit C: gatC.
* Glycine => Glycyl-tRNA(Gly). ATP + Glycine + tRNA(Gly) <=> AMP + Diphosphate + Glycyl-tRNA(Gly) (R03654, EC 6.1.1.14). Catalysed by glycyl-tRNA synthetase alpha chain: glyQ (AMJ99_CH00899); glycyl-tRNA synthetase beta chain: glyS (AMJ99_CH00908); glycyl-tRNA synthetase: AMJ99_CH02478.
* L-Histidine => L-Histidyl-tRNA(His). ATP + L-Histidine + tRNA(His) <=> AMP + Diphosphate + L-Histidyl-tRNA(His) (R03655, EC 6.1.1.21). Catalysed by histidyl-tRNA synthetase: hisS (AMJ99_CH00841).
* L-Isoleucine => L-Isoleucyl-tRNA(Ile). ATP + L-Isoleucine + tRNA(Ile) <=> AMP + Diphosphate + L-Isoleucyl-tRNA(Ile) (R03656, EC 6.1.1.5). Catalysed by isoleucyl-tRNA synthetase: ileS (AMJ99_CH00851).
* L-Leucine => L-Leucyl-tRNA. ATP + L-Leucine + tRNA(Leu) <=> AMP + Diphosphate + L-Leucyl-tRNA (R03657, EC 6.1.1.4). Catalysed by leucyl-tRNA synthetase: leuS (AMJ99_CH04401).
* L-Lysine => L-Lysyl-tRNA. ATP + L-Lysine + tRNA(Lys) <=> AMP + Diphosphate + L-Lysyl-tRNA (R03658, EC 6.1.1.6). Catalysed by lysyl-tRNA synthetase, class II: lysS (AMJ99_CH03941).
* L-Methionine => L-Methionyl-tRNA. ATP + L-Methionine + tRNA(Met) <=> AMP + Diphosphate + L-Methionyl-tRNA (R03659, EC 6.1.1.10). Catalysed by methionyl-tRNA synthetase: metG (AMJ99_CH02285).
* L-Methionyl-tRNA + 10-Formyltetrahydrofolate <=> Tetrahydrofolate + N-Formylmethionyl-tRNA (R03940, EC 2.1.2.9). Catalysed by methionyl-tRNA formyltransferase: fmt (AMJ99_CH00433).
* L-Phenylalanine => L-Phenylalanyl-tRNA(Phe). ATP + L-Phenylalanine + tRNA(Phe) <=> AMP + Diphosphate + L-Phenylalanyl-tRNA(Phe) (R03660, EC 6.1.1.20). Catalysed by phenylalanyl-tRNA synthetase alpha chain: pheS (AMJ99_CH00274); phenylalanyl-tRNA synthetase beta chain: pheT (AMJ99_CH00275).
* L-Proline => L-Prolyl-tRNA(Pro). ATP + L-Proline + tRNA(Pro) <=> AMP + Diphosphate + L-Prolyl-tRNA(Pro) (R03661, EC 6.1.1.15). Catalysed by prolyl-tRNA synthetase: proS (AMJ99_CH01730).
* L-Serine => L-Seryl-tRNA(Ser). ATP + L-Serine + tRNA(Ser) <=> AMP + Diphosphate + L-Seryl-tRNA(Ser) (R03662, EC 6.1.1.11). Catalysed by seryl-tRNA synthetase: serS (AMJ99_CH01949).
* L-Threonine => L-Threonyl-tRNA(Thr). ATP + L-Threonine + tRNA(Thr) <=> AMP + Diphosphate + L-Threonyl-tRNA(Thr) (R03663, EC 6.1.1.3). Catalysed by threonyl-tRNA synthetase: thrS (AMJ99_CH02327).
* L-Tryptophan => L-Tryptophanyl-tRNA(Trp). ATP + L-Tryptophan + tRNA(Trp) <=> AMP + Diphosphate + L-Tryptophanyl-tRNA(Trp) (R03664, EC 6.1.1.2). Catalysed by tryptophanyl-tRNA synthetase: trpS (AMJ99_CH00400).
* L-Valine => L-Valyl-tRNA(Val). ATP + L-Valine + tRNA(Val) <=> AMP + Diphosphate + L-Valyl-tRNA(Val) (R03665, EC 6.1.1.9). Catalysed by valyl-tRNA synthetase: valS (AMJ99_CH01935).
* L-Aspartate => L-Aspartyl-tRNA(Asp). tRNA(Asp) + L-Aspartate + ATP <=> L-Aspartyl-tRNA(Asp) + Diphosphate + AMP (R05577, EC 6.1.1.12). Catalysed by aspartyl-tRNA synthetase: aspS (AMJ99_CH01618).
* L-Glutamate => L-Glutamyl-tRNA(Glu). tRNA(Glu) + L-Glutamate + ATP <=> L-Glutamyl-tRNA(Glu) + Diphosphate + AMP (R05578, EC 6.1.1.17). Catalysed by glutamyl-tRNA synthetase: gltX (AMJ99_CH03940).
* L-Serine => L-Seryl-tRNA(Sec). ATP + L-Serine + tRNA(Sec) <=> AMP + Diphosphate + L-Seryl-tRNA(Sec) (R08218, EC 6.1.1.11). Catalysed by seryl-tRNA synthetase: serS.
* L-Seryl-tRNA(Sec) => L-Selenocysteinyl-tRNA(Sec). L-Seryl-tRNA(Sec) + Selenophosphoric acid <=> L-Selenocysteinyl-tRNA(Sec) + Orthophosphate (R08219, EC 2.9.1.1). Catalysed by L-seryl-tRNA(Ser) seleniumtransferase: AMJ99_PC00360.

[Other genes on the map]
* AMJ99_CH00063: tRNA-Ala [K14218]
* AMJ99_CH00101: tRNA-Ala [K14218]
* AMJ99_CH04019: tRNA-Ala [K14218]
* AMJ99_CH03666: tRNA-Ala [K14218]
* AMJ99_CH03382: tRNA-Arg [K14219]
* AMJ99_CH04109: tRNA-Arg [K14219]
* AMJ99_CH02025: tRNA-Arg [K14219]
* AMJ99_CH00456: tRNA-Arg [K14219]
* AMJ99_CH01925: tRNA-Asn [K14220]
* AMJ99_CH01708: tRNA-Asp [K14221]
* AMJ99_CH01709: tRNA-Asp [K14221]
* AMJ99_CH01930: tRNA-Cys [K14222]
* AMJ99_CH00809: tRNA-Gln [K14223]
* AMJ99_CH01031: tRNA-Gln [K14223]
* AMJ99_CH02017: tRNA-Glu [K14224]
* AMJ99_CH02016: tRNA-Glu [K14224]
* AMJ99_CH02015: tRNA-Glu [K14224]
* AMJ99_CH04257: tRNA-Gly [K14225]
* AMJ99_CH00535: tRNA-Gly [K14225]
* AMJ99_CH01765: tRNA-Gly [K14225]
* AMJ99_CH00764: tRNA-His [K14226]
* AMJ99_CH04020: tRNA-Ile [K14227]
* AMJ99_CH00062: tRNA-Ile [K14227]
* AMJ99_CH03667: tRNA-Ile [K14227]
* AMJ99_CH01885: tRNA-Leu [K14228]
* AMJ99_CH01970: tRNA-Leu [K14228]
* AMJ99_CH02353: tRNA-Leu [K14228]
* AMJ99_CH04050: tRNA-Leu [K14228]
* AMJ99_CH00249: tRNA-Leu [K14228]
* AMJ99_CH02129: tRNA-Lys [K14229]
* AMJ99_CH02878: tRNA-Lys [K14229]
* AMJ99_CH00066: tRNA-Met [K14230]
* AMJ99_CH03719: tRNA-Met [K14230]
* AMJ99_CH04016: tRNA-Met [K14230]
* AMJ99_CH03090: tRNA-Met [K14230]
* AMJ99_CH03663: tRNA-Met [K14230]
* AMJ99_CH00619: tRNA-Phe [K14231]
* AMJ99_CH01048: tRNA-Pro [K14232]
* AMJ99_CH01656: tRNA-Pro [K14232]
* AMJ99_CH02022: tRNA-Pro [K14232]
* AMJ99_CH04344: tRNA-Ser [K14233]
* AMJ99_CH01467: tRNA-Ser [K14233]
* AMJ99_CH00190: tRNA-Ser [K14233]
* AMJ99_CH02292: tRNA-Ser [K14233]
* AMJ99_CH00609: tRNA-Thr [K14234]
* AMJ99_CH00516: tRNA-Thr [K14234]
* AMJ99_CH01760: tRNA-Thr [K14234]
* AMJ99_CH01771: tRNA-Trp [K14235]
* AMJ99_CH01764: tRNA-Tyr [K14236]
* AMJ99_CH01707: tRNA-Val [K14237]
* AMJ99_CH03852: tRNA-Val [K14237]
